Glycolysis in Chryseobacterium potabilaquae

Class: Carbohydrate degradation. Proteins placed by automatic annotation (unreviewed entries).

Sub-pathway: D-glyceraldehyde 3-phosphate and glycerone phosphate from D-glucose
Step 2 of 4: glucose-6-phosphate isomerase (EC 5.3.1.9). Genes: pgi (CHRY9293_01938, A0A6N4X7Y9)
  alpha-D-glucose 6-phosphate = beta-D-fructose 6-phosphate [RHEA:11816]
Step 3 of 4: 6-phosphofructokinase (EC 2.7.1.11). Genes: pfkA (CHRY9293_02467, A0A6N4XAD7)
  beta-D-fructose 6-phosphate + ATP = beta-D-fructose 1,6-bisphosphate + ADP + H(+) [RHEA:16109]
Step 4 of 4: fructose-bisphosphate aldolase (EC 4.1.2.13). Genes: fbaA (CHRY9293_01333, A0A6N4X6P9)
  beta-D-fructose 1,6-bisphosphate = D-glyceraldehyde 3-phosphate + dihydroxyacetone phosphate [RHEA:14729]

Sub-pathway: D-glyceraldehyde 3-phosphate from glycerone phosphate
Step 1 of 1: triose-phosphate isomerase (EC 5.3.1.1). Genes: tpiA (CHRY9293_00181, A0A6N4X6K3)
  D-glyceraldehyde 3-phosphate = dihydroxyacetone phosphate [RHEA:18585]

Sub-pathway: pyruvate from D-glyceraldehyde 3-phosphate
Step 2 of 5: phosphoglycerate kinase (EC 2.7.2.3). Genes: pgk (CHRY9293_01399, A0A6N4X9V1)
  (2R)-3-phosphoglycerate + ATP = (2R)-3-phospho-glyceroyl phosphate + ADP [RHEA:14801]
Step 3 of 5: phosphoglycerate mutase (2,3-diphosphoglycerate-dependent) (EC 5.4.2.11); phosphoglycerate mutase (2,3-diphosphoglycerate-independent) (EC 5.4.2.12). Genes: gpmI_1 (CHRY9293_01786, A0A6N4X668)
  (2R)-2-phosphoglycerate = (2R)-3-phosphoglycerate [RHEA:15901]
Step 4 of 5: phosphopyruvate hydratase (EC 4.2.1.11). Genes: eno (CHRY9293_00583, A0A6N4X0H3)
  (2R)-2-phosphoglycerate = phosphoenolpyruvate + H2O [RHEA:10164]
Step 5 of 5: pyruvate kinase (EC 2.7.1.40). Genes: pyk (CHRY9293_01148, A0A6N4X672)
  pyruvate + ATP = phosphoenolpyruvate + ADP + H(+) [RHEA:18157]
